Organism: Rhodamnia argentea. Proteins placed by automatic annotation (unreviewed entries).

Sub-pathway: (R)-lactate from methylglyoxal
Step 1 of 2: lactoylglutathione lyase (EC 4.4.1.5). Genes: LOC115734448 (A0A8B8NF62), LOC115741129 (A0A8B8P7H9), LOC115742871 (A0A8B8PEL5), LOC115749168 (A0A8B8Q5C3)
  (R)-S-lactoylglutathione = methylglyoxal + glutathione [RHEA:19069]

Pathway: methylglyoxal degradation (secondary metabolite metabolism) in Rhodamnia argentea.
